ARHGAP30: predicted functional interactions
Reactome functional interaction network. Organism: Homo sapiens.

- ARHGAP30 has a predicted functional interaction (classifier score) with ARHGAP10 (0.93), ARHGAP11A (0.93), ARHGAP15 (0.92), ARHGAP23 (0.91), ARHGAP25 (0.91), ARHGAP28 (0.89), ARHGAP31 (0.92), ARHGAP9 (0.91), CCR2 (0.89), CCR5 (0.89), CD33 (0.89), CD48 (0.88), CSF2RB (0.90), DOK2 (0.89), FPR3 (0.89), IL12RB1 (0.88), IL2RG (0.89), LILRB2 (0.88), P2RY10 (0.90), PLCB2 (0.88), PTPN7 (0.89), SIT1 (0.89), SPN (0.90), SYDE2 (0.89), TAGAP (0.91), TLR7 (0.88), TLR8 (0.90), TNFSF8 (0.88).